Pathway: ABC transporters - Terrihabitans soli
KEGG pathway tso02010
Organism: Terrihabitans soli (Prokaryotes > Bacteria > Alphaproteobacteria > Terrihabitans)
The steps and any description are KEGG's general ones. This genome's genes are matched to them by orthology.
Class: Environmental Information Processing > Membrane transport

The ATP-binding cassette (ABC) transporters form one of the largest known protein families, and are widespread in bacteria, archaea, and eukaryotes. They couple ATP hydrolysis to active transport of a wide variety of substrates such as ions, sugars, lipids, sterols, peptides, proteins, and drugs. The structure of a prokaryotic ABC transporter usually consists of three components; typically two integral membrane proteins each having six transmembrane segments, two peripheral proteins that bind and hydrolyze ATP, and a periplasmic (or lipoprotein) substrate-binding protein. Many of the genes for the three components form operons as in fact observed in many bacterial and archaeal genomes. On the other hand, in a typical eukaryotic ABC transporter, the membrane spanning protein and the ATP-binding protein are fused, forming a multi-domain protein with the membrane-spanning domain (MSD) and the nucleotide-binding domain (NBD).

## Interactions and regulation (reference wiring, genes placed by orthology)
Sulfate/Thiosulfate is linked to the complex of cysA + IZ6_25850 [cysW]/IZ6_28800 [cysW] + cysT/IZ6_25860 [cysU] + IZ6_28780 [cysP] (relation type not given).
Orthophosphate is linked to the complex of pstB + IZ6_16620 [pstA] + IZ6_16610 [pstC] + IZ6_16600 [pstS] (relation type not given).
Tungstate is linked to the complex of IZ6_25960 [tupC] + IZ6_25970 [tupB] + IZ6_25950 [tupA] (relation type not given).
Nitrate/Nitrite/Cyanate is linked to the complex of nrtC + nrtB + nrtA (relation type not given).
Orthophosphoric monoester is linked to the complex of phnC2_1/phnC2_2 + IZ6_04180 [phnE]/IZ6_04310 [phnE] + phnD/IZ6_04160 [phnD] (relation type not given).
Taurine is linked to the complex of IZ6_04060 [tauC] + IZ6_04050 [tauA] (relation type not given).
Alkanesulfonate is linked to the complex of ssuB/IZ6_12530 [ssuB] + IZ6_04030 [ssuC] + IZ6_04070 [ssuA]/IZ6_12550 [ssuA] (relation type not given).
4-Amino-5-hydroxymethyl-2-methylpyrimidine/N-Formyl-4-amino-5-aminomethyl-2-methylpyrimidine is linked to the complex of IZ6_16670 [thiX] + IZ6_16660 [thiY] (relation type not given).
L-Glutamate/L-Aspartate is linked to the complex of gltL + IZ6_28750 [gltJ] + IZ6_28760 [gltK] + IZ6_28740 [gltI] (relation type not given).
Spermidine/Putrescine is linked to the complex of potA + potB/IZ6_11420 [potB] + potC/IZ6_11430 [potC] + potD_1/potD_2 (relation type not given).
Fe3+ is linked to the complex of IZ6_14420 [afuC] + fbpA3 + IZ6_25750 [afuA] (relation type not given).
Molybdate is linked to the complex of IZ6_05230 [modC] + IZ6_05220 [modB] + modA (relation type not given).
L-Cystine is linked to the complex of IZ6_20610 [tcyC] + IZ6_20620 [tcyB] + IZ6_20630 [tcyA] (relation type not given).
L-Amino acid is linked to the complex of IZ6_26360 [aapP] + IZ6_26350 [aapM] + IZ6_26340 [aapQ] + IZ6_26330 [aapJ] (relation type not given).
Lipoprotein is linked to the complex of lolD + IZ6_14950 [lolC_E_F] (relation type not given).
Putrescine is linked to the complex of IZ6_25770 [potI] + potG + potF + IZ6_25780 [potH] (relation type not given).
Lipopolysaccharide is linked to the complex of IZ6_28150 [lptB] + IZ6_15900 [lptG] + IZ6_15910 [lptF] (relation type not given).
Heme is linked to the complex of ccmA + cycW + cycZ (relation type not given).
L-Lysine/L-Arginine/L-Ornithine is linked to the complex of IZ6_22920 [putative lysine/arginine/ornithine/histidine/octopine transport system permease protein] + IZ6_22940 [putative lysine/arginine/ornithine/histidine/octopine transport system ATP-binding protein] + IZ6_22910 [putative lysine/arginine/ornithine/histidine/octopine transport system permease protein] + IZ6_22930 [putative lysine/arginine/ornithine/histidine/octopine transport system substrate-binding protein] (relation type not given).
L-Valine/L-Leucine/L-Isoleucine is linked to the complex of IZ6_21980 [livF] + IZ6_21970 [livG] + IZ6_21960 [livM] + IZ6_21950 [livH] + IZ6_22000 [livK] (relation type not given).
Urea is linked to the complex of IZ6_13220 [urtE]/IZ6_22520 [urtE] + IZ6_13210 [urtD]/IZ6_22510 [urtD] + IZ6_13200 [urtC]/IZ6_22500 [urtC] + IZ6_13190 [urtB]/IZ6_22490 [urtB] + IZ6_05720 [urtA]/IZ6_13180 [urtA]/IZ6_22480 [urtA] (relation type not given).
Dipeptide/Heme/5-Aminolevulinate is linked to IZ6_27050 [dppA] (relation type not given).
Phospholipid is linked to the complex of IZ6_12470 [mlaF] + IZ6_12460 [mlaE] + IZ6_12480 [mlaD] (relation type not given).
Adenosine/Inosine/Uridine is linked to the complex of IZ6_30520 [bmpA] + IZ6_30500 [nupC] + IZ6_30480 [nupA] + IZ6_30510 [nupB] (relation type not given).
AI-2/D-Ribose/D-Xylose is linked to IZ6_12590 [rbsB] (relation type not given).
Biotin is linked to the complex of IZ6_22170 [bioN] + IZ6_22180 [bioM] + bioY/IZ6_22160 [bioY] (relation type not given).
Biotin is linked to bioY/IZ6_22160 [bioY] (relation type not given).
Glycerol is linked to the complex of IZ6_29550 [glpS] + IZ6_29520 [glpQ] + IZ6_29530 [glpP] + IZ6_29500 [glpV] + IZ6_29540 [glpT] (relation type not given).

## Genes
IZ6_28780: sulfate ABC transporter substrate-binding protein [K02048]
IZ6_25870: sulfate ABC transporter substrate-binding protein [K23163]
IZ6_25860: sulfate ABC transporter permease [K02046]
cysT (IZ6_28790): sulfate ABC transporter permease [K02046]
IZ6_25850: sulfate ABC transporter permease [K02047]
IZ6_28800: ABC transporter permease [K02047]
cysA (IZ6_25840): sulfate/thiosulfate import ATP-binding protein CysA [K02045; EC 7.3.2.3]
IZ6_25950: tungsten ABC transporter substrate-binding protein [K05772]
IZ6_25970: ABC transporter permease [K05773]
IZ6_25960: ABC transporter ATP-binding protein [K06857; EC 7.3.2.6]
nrtA (IZ6_30110): nitrate ABC transporter substrate-binding protein [K15576]
nrtB (IZ6_30100): nitrate ABC transporter, permease protein [K15577]
nrtC (IZ6_30090): nitrate ABC transporter ATP-binding protein [K15578; EC 7.3.2.4]
IZ6_04050: taurine ABC transporter substrate-binding protein [K15551]
IZ6_04060: taurine ABC transporter permease [K15552]
IZ6_04070: sulfonate ABC transporter substrate-binding protein [K15553]
IZ6_12550: nitrate ABC transporter substrate-binding protein [K15553]
IZ6_04030: sulfonate ABC transporter [K15554]
ssuB (IZ6_04040): aliphatic sulfonates import ATP-binding protein SsuB [K15555; EC 7.6.2.14]
IZ6_12530: nitrate ABC transporter ATP-binding protein [K15555; EC 7.6.2.14]
IZ6_16660: ABC transporter ATP-binding protein [K15598]
IZ6_16670: ABC transporter permease [K15599]
modA (IZ6_05210): molybdate ABC transporter substrate-binding protein [K02020]
IZ6_05220: molybdate ABC transporter permease [K02018]
IZ6_05230: hypothetical protein [K02017; EC 7.3.2.5]
IZ6_25750: ABC transporter substrate-binding protein [K02012]
fbpA3 (IZ6_25760): ABC transporter permease [K02011]
IZ6_14420: iron ABC transporter ATP-binding protein [K02010; EC 7.2.2.7]
potD_1 (IZ6_06640): spermidine/putrescine ABC transporter substrate-binding protein [K11069]
potD_2 (IZ6_11400): putrescine-binding periplasmic protein [K11069]
potC (IZ6_06610): spermidine/putrescine ABC transporter permease [K11070]
IZ6_11430: hypothetical protein [K11070]
potB (IZ6_06620): spermidine/putrescine ABC transporter permease [K11071]
IZ6_11420: putrescine ABC transporter permease [K11071]
potA (IZ6_06630): Fe3+/spermidine/putrescine ABC transporter ATP-binding protein [K11072; EC 7.6.2.11]
potF (IZ6_25800): putrescine-binding periplasmic protein [K11073]
IZ6_25770: ornithine carbamoyltransferase [K11074]
IZ6_25780: putrescine/spermidine ABC transporter permease [K11075]
potG (IZ6_25790): polyamine-transporting ATPase [K11076; EC 7.6.2.16]
IZ6_12480: hypothetical protein [K02067]
IZ6_12460: ABC transporter permease [K02066]
IZ6_12470: ABC transporter ATP-binding protein [K02065]
IZ6_30520: BMP family ABC transporter substrate-binding protein [K07335]
IZ6_30510: sugar ABC transporter permease [K23535]
IZ6_30500: ABC transporter permease [K23536]
IZ6_30480: ABC transporter ATP-binding protein [K23537]
IZ6_12590: hypothetical protein [K10439]
IZ6_29500: ABC transporter substrate-binding protein [K17321]
IZ6_29530: ABC transporter permease [K17322]
IZ6_29520: sugar ABC transporter permease [K17323]
IZ6_29550: ABC transporter ATP-binding protein [K17324]
IZ6_29540: ABC transporter ATP-binding protein [K17325]
IZ6_16600: phosphate ABC transporter substrate-binding protein [K02040]
IZ6_16610: phosphate transport system permease protein [K02037]
IZ6_16620: hypothetical protein [K02038]
pstB (IZ6_16630): phosphate import ATP-binding protein PstB [K02036; EC 7.3.2.1]
IZ6_04160: hypothetical protein [K02044]
phnD (IZ6_04320): phosphonates-binding periplasmic protein [K02044]
IZ6_04180: phosphonate ABC transporter, permease protein PhnE [K02042]
IZ6_04310: phosphonate ABC transporter, permease protein PhnE [K02042]
phnC2_1 (IZ6_04170): phosphonates import ATP-binding protein PhnC 2 [K02041; EC 7.3.2.2]
phnC2_2 (IZ6_04330): phosphonates import ATP-binding protein PhnC 2 [K02041; EC 7.3.2.2]
IZ6_28740: amino acid ABC transporter substrate-binding protein [K10001]
IZ6_28760: glutamate/aspartate transporter permease GltK [K10002]
IZ6_28750: glutamate ABC transporter permease [K10003]
gltL (IZ6_28770): glutamate/aspartate ABC transporter ATP-binding protein [K10004; EC 7.4.2.1]
IZ6_26330: amino acid ABC transporter substrate-binding protein [K09969]
IZ6_26340: amino acid ABC transporter permease [K09970]
IZ6_26350: amino acid ABC transporter permease [K09971]
IZ6_26360: arginine ABC transporter ATP-binding protein [K09972; EC 7.4.2.1]
IZ6_20630: amino acid ABC transporter substrate-binding protein [K02424]
IZ6_20620: cysteine ABC transporter permease [K10009]
IZ6_20610: amino acid ABC transporter ATP-binding protein [K10010; EC 7.4.2.1]
IZ6_22930: amino acid ABC transporter substrate-binding protein [K23055]
IZ6_22920: ABC transporter permease [K23056]
IZ6_22910: ABC transporter permease [K23057]
IZ6_22940: ABC transporter ATP-binding protein [K23058; EC 7.4.2.1]
IZ6_22000: branched chain amino acid ABC transporter substrate-binding protein [K01999]
IZ6_21950: branched-chain amino acid ABC transporter permease [K01997]
IZ6_21960: branched-chain amino acid ABC transporter permease [K01998]
IZ6_21970: hypothetical protein [K01995]
IZ6_21980: ABC transporter ATP-binding protein [K01996]
IZ6_05720: urea ABC transporter substrate-binding protein [K11959]
IZ6_13180: urea ABC transporter substrate-binding protein [K11959]
IZ6_22480: ABC transporter substrate-binding protein [K11959]
IZ6_13190: branched-chain amino acid ABC transporter permease [K11960]
IZ6_22490: branched-chain amino acid ABC transporter permease [K11960]
IZ6_13200: ABC transporter permease [K11961]
IZ6_22500: ABC transporter permease [K11961]
IZ6_13210: ABC transporter ATP-binding protein [K11962]
IZ6_22510: ABC transporter ATP-binding protein [K11962]
IZ6_13220: ABC transporter ATP-binding protein [K11963]
IZ6_22520: ABC transporter ATP-binding protein [K11963]
IZ6_27050: ABC transporter substrate-binding protein [K12368]
IZ6_27550: ABC transporter substrate-binding protein [K13893]
IZ6_27560: ABC transporter substrate-binding protein [K13893]
IZ6_27570: microcin C ABC transporter permease YejB [K13894]
IZ6_27580: ABC transporter permease [K13895]
IZ6_27590: microcin C ABC transporter ATP-binding protein YejF [K13896]
bioY (IZ6_22150): BioY family transporter [K03523]
IZ6_22160: BioY family transporter [K03523]
IZ6_22170: cobalt ABC transporter [K16783]
IZ6_22180: cobalt ABC transporter [K16784; EC 7.6.2.-]
IZ6_14950: ABC transporter permease [K09808]
lolD (IZ6_14960): lipoprotein-releasing system ATP-binding protein LolD [K09810; EC 7.6.2.-]
IZ6_02120: hypothetical protein [K02196]
cycZ (IZ6_02130): heme exporter protein C [K02195]
cycW (IZ6_02140): heme exporter protein B [K02194]
ccmA (IZ6_02150): cytochrome c biogenesis ATP-binding export protein CcmA [K02193; EC 7.6.2.5]
IZ6_15910: permease [K07091]
IZ6_15900: LPS export ABC transporter permease LptG [K11720]
IZ6_28150: ABC transporter ATP-binding protein [K06861; EC 7.5.2.5]
ftsX (IZ6_02880): cell division protein FtsX [K09811]
IZ6_02890: cell division ATP-binding protein FtsE [K09812]
IZ6_25910: ABC transporter ATP-binding protein [K11085; EC 7.5.2.6]
IZ6_11490: ABC transporter ATP-binding protein/permease [K24821]
IZ6_09700: Fe3+/spermidine/putrescine ABC transporter ATP-binding protein [K12541]
IZ6_03570: type I secretion protein [K12536]
macB (IZ6_28190): macrolide export ATP-binding/permease protein MacB [K05685; EC 7.6.2.-]
